A KEGG organism pathway
Organism: Mustela putorius furo (domestic ferret) (Eukaryotes > Animals > Mammals > Carnivora)
The steps and any description are KEGG's general ones. This genome's genes are matched to them by orthology.

Reaction sequence 1:
Step 1: 1-Phosphatidyl-D-myo-inositol => 1-Phosphatidyl-1D-myo-inositol 4-phosphate. ATP + 1-Phosphatidyl-D-myo-inositol <=> ADP + 1-Phosphatidyl-1D-myo-inositol 4-phosphate (R03361, EC 2.7.1.67). Catalysed by phosphatidylinositol 4-kinase A: PI4KA (101677907); phosphatidylinositol 4-kinase type 2: PI4K2B (101686026), PI4K2A (101692031); phosphatidylinositol 4-kinase B: PI4KB (101694485).
Step 2: 1-Phosphatidyl-1D-myo-inositol 4-phosphate => 1-Phosphatidyl-D-myo-inositol 4,5-bisphosphate. ATP + 1-Phosphatidyl-1D-myo-inositol 4-phosphate <=> ADP + 1-Phosphatidyl-D-myo-inositol 4,5-bisphosphate (R03469, EC 2.7.1.68). Catalysed by 1-phosphatidylinositol-4-phosphate 5-kinase: PIP5K1C (101671999), PIP5K1A (101672605), PIP5K1B (101691556); phosphatidylinositol-4-phosphate 5-kinase-like protein 1: PIP5KL1 (101671537).
Step 3: 1-Phosphatidyl-D-myo-inositol 4,5-bisphosphate => D-myo-Inositol 1,4,5-trisphosphate. 1-Phosphatidyl-D-myo-inositol 4,5-bisphosphate + H2O <=> D-myo-Inositol 1,4,5-trisphosphate + 1,2-Diacyl-sn-glycerol (R03435, EC 3.1.4.11). Catalysed by phosphatidylinositol phospholipase C, gamma-1: PLCG1 (101685356); phosphatidylinositol phospholipase C, delta: PLCD4 (101678402), PLCD1 (101686107), PLCD3 (101691391); phosphatidylinositol phospholipase C, beta: PLCB2 (101673753), PLCB1 (101678347), PLCB4 (101679345), PLCB3 (101687768); phosphatidylinositol phospholipase C, gamma-2: PLCG2 (101670617); phosphatidylinositol phospholipase C, epsilon: PLCE1 (101689486); phosphatidylinositol phospholipase C, zeta: PLCZ1 (101693846); phosphatidylinositol phospholipase C, eta: PLCH1 (101673579), PLCH2 (101687003).
Step 4: D-myo-Inositol 1,4,5-trisphosphate => 1D-myo-Inositol 1,3,4,5-tetrakisphosphate. ATP + D-myo-Inositol 1,4,5-trisphosphate <=> ADP + 1D-myo-Inositol 1,3,4,5-tetrakisphosphate (R03433, EC 2.7.1.127). Catalysed by 1D-myo-inositol-triphosphate 3-kinase: ITPKC (101680162), ITPKA (101688646), ITPKB (101689936).

Reaction sequence 2:
Step 1: 1D-myo-Inositol 1,3,4,5-tetrakisphosphate => 1D-myo-Inositol 1,3,4-trisphosphate. 1D-myo-Inositol 1,3,4,5-tetrakisphosphate + H2O <=> 1D-myo-Inositol 1,3,4-trisphosphate + Orthophosphate (R03430, EC 3.1.3.56). Catalysed by inositol polyphosphate 5-phosphatase INPP5A: INPP5A (101677938); inositol polyphosphate 5-phosphatase INPP5J/K: INPP5K (101683037), INPP5J (101685842).
Step 2: 1D-myo-Inositol 1,3,4-trisphosphate => D-myo-Inositol 3,4-bisphosphate. 1D-myo-Inositol 1,3,4-trisphosphate + H2O <=> D-myo-Inositol 3,4-bisphosphate + Orthophosphate (R03427, EC 3.1.3.57). Catalysed by inositol polyphosphate 1-phosphatase: INPP1 (101681848).
Step 3: D-myo-Inositol 3,4-bisphosphate => 1D-myo-Inositol 3-phosphate. D-myo-Inositol 3,4-bisphosphate + H2O <=> 1D-myo-Inositol 3-phosphate + Orthophosphate (R04372, EC 3.1.3.66). Catalysed by inositol polyphosphate-4-phosphatase: INPP4A (101677091), INPP4B (101679328).
Step 4: 1D-myo-Inositol 3-phosphate => myo-Inositol. 1D-myo-Inositol 3-phosphate + H2O <=> myo-Inositol + Orthophosphate (R01187, EC 3.1.3.25). Catalysed by myo-inositol-1(or 4)-monophosphatase: IMPA1 (101685384), IMPA2 (101686511).

Reaction sequence 3:
Step 1: 1D-myo-Inositol 1,3,4-trisphosphate => 1D-myo-Inositol 1,3,4,6-tetrakisphosphate. ATP + 1D-myo-Inositol 1,3,4-trisphosphate <=> ADP + 1D-myo-Inositol 1,3,4,6-tetrakisphosphate (R03429, EC 2.7.1.159). Catalysed by inositol-1,3,4-trisphosphate 5/6-kinase / inositol-tetrakisphosphate 1-kinase: ITPK1 (101684430).
Step 2: 1D-myo-Inositol 1,3,4,6-tetrakisphosphate => 1D-myo-Inositol 1,3,4,5,6-pentakisphosphate. ATP + 1D-myo-Inositol 1,3,4,6-tetrakisphosphate <=> ADP + 1D-myo-Inositol 1,3,4,5,6-pentakisphosphate (R03478, EC 2.7.1.140). Catalysed by inositol-polyphosphate multikinase: IPMK (101670948).
Step 3: 1D-myo-Inositol 1,3,4,5,6-pentakisphosphate => Phytic acid. Phytic acid + ADP <=> 1D-myo-Inositol 1,3,4,5,6-pentakisphosphate + ATP (R05202, EC 2.7.1.158). Catalysed by inositol-pentakisphosphate 2-kinase: IPPK (101686412).

Further reactions:
1-Phosphatidyl-D-myo-inositol => Inositol 1-phosphate. 1-Phosphatidyl-D-myo-inositol + H2O <=> Inositol 1-phosphate + 1,2-Diacyl-sn-glycerol (R03332, EC 3.1.4.11). Catalysed by phosphatidylinositol phospholipase C, gamma-1: PLCG1; phosphatidylinositol phospholipase C, delta: PLCD4, PLCD1, PLCD3; phosphatidylinositol phospholipase C, beta: PLCB2, PLCB1, PLCB4, PLCB3; phosphatidylinositol phospholipase C, gamma-2: PLCG2; phosphatidylinositol phospholipase C, epsilon: PLCE1; phosphatidylinositol phospholipase C, zeta: PLCZ1; phosphatidylinositol phospholipase C, eta: PLCH1, PLCH2.
Inositol 1-phosphate => myo-Inositol. Inositol 1-phosphate + H2O <=> myo-Inositol + Orthophosphate (R01185, EC 3.1.3.25). Catalysed by myo-inositol-1(or 4)-monophosphatase: IMPA1, IMPA2.
3-Oxopropanoate => Acetyl-CoA. 3-Oxopropanoate + CoA + NAD+ <=> Acetyl-CoA + CO2 + NADH + H+ (R00705, EC 1.2.1.18, 1.2.1.27). Catalysed by malonate-semialdehyde dehydrogenase (acetylating) / methylmalonate-semialdehyde dehydrogenase: ALDH6A1 (101674943).
3-Oxopropanoate => Acetyl-CoA. 3-Oxopropanoate + CoA + NADP+ <=> Acetyl-CoA + CO2 + NADPH + H+ (R00706, EC 1.2.1.18). Catalysed by malonate-semialdehyde dehydrogenase (acetylating) / methylmalonate-semialdehyde dehydrogenase: ALDH6A1.
Glycerone phosphate => D-Glyceraldehyde 3-phosphate. D-Glyceraldehyde 3-phosphate <=> Glycerone phosphate (R01015, EC 5.3.1.1). Catalysed by triosephosphate isomerase (TIM): TPI1 (101680423).
myo-Inositol => D-Glucuronate. myo-Inositol + Oxygen <=> D-Glucuronate + H2O (R01184, EC 1.13.99.1). Catalysed by inositol oxygenase: MIOX (101685596).
myo-Inositol => 1-Phosphatidyl-D-myo-inositol. CDP-diacylglycerol + myo-Inositol <=> CMP + 1-Phosphatidyl-D-myo-inositol (R01802, EC 2.7.8.11). Catalysed by CDP-diacylglycerol--inositol 3-phosphatidyltransferase: CDIPT (101675698).
1-Phosphatidyl-D-myo-inositol => 1-Phosphatidyl-1D-myo-inositol 3-phosphate. ATP + 1-Phosphatidyl-D-myo-inositol <=> ADP + 1-Phosphatidyl-1D-myo-inositol 3-phosphate (R03362, EC 2.7.1.137, 2.7.1.154). Catalysed by phosphatidylinositol 3-kinase: PIK3C3 (101679553); phosphatidylinositol-4-phosphate 3-kinase: PIK3C2G (101669918), PIK3C2B (101672435), PIK3C2A (101678954).
1-Phosphatidyl-1D-myo-inositol 3-phosphate => 1-Phosphatidyl-D-myo-inositol. 1-Phosphatidyl-1D-myo-inositol 3-phosphate + H2O <=> 1-Phosphatidyl-D-myo-inositol + Orthophosphate (R03363, EC 3.1.3.64, 3.1.3.67). Catalysed by myotubularin: MTM1 (101694393); phosphatidylinositol-3,4,5-trisphosphate 3-phosphatase and dual-specificity protein phosphatase PTEN: PTEN (101670064).
Phosphatidylinositol-3,4,5-trisphosphate => 1-Phosphatidyl-D-myo-inositol 4,5-bisphosphate. Phosphatidylinositol-3,4,5-trisphosphate + H2O <=> 1-Phosphatidyl-D-myo-inositol 4,5-bisphosphate + Orthophosphate (R04513, EC 3.1.3.67). Catalysed by phosphatidylinositol-3,4,5-trisphosphate 3-phosphatase and dual-specificity protein phosphatase PTEN: PTEN.
1-Phosphatidyl-D-myo-inositol 4,5-bisphosphate => 1-Phosphatidyl-1D-myo-inositol 4-phosphate. 1-Phosphatidyl-D-myo-inositol 4,5-bisphosphate + H2O <=> 1-Phosphatidyl-1D-myo-inositol 4-phosphate + Orthophosphate (R04404, EC 3.1.3.36). Catalysed by inositol polyphosphate 5-phosphatase INPP5B/F: OCRL (101684821), INPP5B (101689454); inositol polyphosphate 5-phosphatase INPP5E: INPP5E (101677772); synaptojanin: SYNJ1 (101672039), SYNJ2 (101684401).
1-Phosphatidyl-1D-myo-inositol 4-phosphate => 1-Phosphatidyl-1D-myo-inositol 3,4-bisphosphate. ATP + 1-Phosphatidyl-1D-myo-inositol 4-phosphate <=> ADP + 1-Phosphatidyl-1D-myo-inositol 3,4-bisphosphate (R05795, EC 2.7.1.154). Catalysed by phosphatidylinositol-4-phosphate 3-kinase: PIK3C2G, PIK3C2B, PIK3C2A.
1-Phosphatidyl-1D-myo-inositol 3,4-bisphosphate => 1-Phosphatidyl-1D-myo-inositol 3-phosphate. 1-Phosphatidyl-1D-myo-inositol 3,4-bisphosphate + H2O <=> 1-Phosphatidyl-1D-myo-inositol 3-phosphate + Orthophosphate (R07299, EC 3.1.3.66). Catalysed by inositol polyphosphate-4-phosphatase: INPP4A, INPP4B.
1-Phosphatidyl-1D-myo-inositol 3-phosphate => 1-Phosphatidyl-1D-myo-inositol 3,5-bisphosphate. ATP + 1-Phosphatidyl-1D-myo-inositol 3-phosphate <=> ADP + 1-Phosphatidyl-1D-myo-inositol 3,5-bisphosphate (R05802, EC 2.7.1.150). Catalysed by 1-phosphatidylinositol-3-phosphate 5-kinase: PIKFYVE (101683115).
1-Phosphatidyl-1D-myo-inositol 3,5-bisphosphate => 1-Phosphatidyl-1D-myo-inositol 5-phosphate. 1-Phosphatidyl-1D-myo-inositol 3,5-bisphosphate + H2O <=> 1-Phosphatidyl-1D-myo-inositol 5-phosphate + Orthophosphate (R10928, EC 3.1.3.95). Catalysed by myotubularin: MTM1; myotubularin-related protein 1/2: MTMR1 (101670331), MTMR2 (101688187); myotubularin-related protein 3/4: MTMR3 (101675054), MTMR4 (101688623); myotubularin-related protein 6/7/8: MTMR6 (101682671), MTMR7 (101694397); myotubularin-related protein 14: MTMR14 (101691252).
1-Phosphatidyl-1D-myo-inositol 5-phosphate => 1-Phosphatidyl-D-myo-inositol 4,5-bisphosphate. ATP + 1-Phosphatidyl-1D-myo-inositol 5-phosphate <=> ADP + 1-Phosphatidyl-D-myo-inositol 4,5-bisphosphate (R05803, EC 2.7.1.149). Catalysed by 1-phosphatidylinositol-5-phosphate 4-kinase: PIP4K2A (101681531), PIP4K2B (101682055), PIP4K2C (101691664).
1-Phosphatidyl-D-myo-inositol 4,5-bisphosphate => Phosphatidylinositol-3,4,5-trisphosphate. ATP + 1-Phosphatidyl-D-myo-inositol 4,5-bisphosphate <=> ADP + Phosphatidylinositol-3,4,5-trisphosphate (R04545, EC 2.7.1.153). Catalysed by phosphatidylinositol-4,5-bisphosphate 3-kinase catalytic subunit alpha/beta/delta: PIK3CD (101676567), PIK3CB (101681650), PIK3CA (101684443); phosphatidylinositol-4,5-bisphosphate 3-kinase catalytic subunit gamma: PIK3CG (101681462).
Phosphatidylinositol-3,4,5-trisphosphate => 1-Phosphatidyl-1D-myo-inositol 3,4-bisphosphate. Phosphatidylinositol-3,4,5-trisphosphate + H2O <=> 1-Phosphatidyl-1D-myo-inositol 3,4-bisphosphate + Orthophosphate (R09827, EC 3.1.3.36, 3.1.3.86). Catalysed by inositol polyphosphate 5-phosphatase INPP5B/F: OCRL, INPP5B; phosphatidylinositol-3,4,5-trisphosphate 5-phosphatase 1: INPP5D (101689592); phosphatidylinositol-3,4,5-trisphosphate 5-phosphatase 2: INPPL1 (101685946); inositol polyphosphate 5-phosphatase INPP5E: INPP5E; synaptojanin: SYNJ1, SYNJ2.
1-Phosphatidyl-1D-myo-inositol 3,5-bisphosphate => 1-Phosphatidyl-1D-myo-inositol 3-phosphate. 1-Phosphatidyl-1D-myo-inositol 3,5-bisphosphate + H2O <=> 1-Phosphatidyl-1D-myo-inositol 3-phosphate + Orthophosphate (R12124, EC 3.1.3.-). Catalysed by phosphatidylinositol 3,5-bisphosphate 5-phosphatase: FIG4 (101692520).
1-Phosphatidyl-1D-myo-inositol 4-phosphate => 1-Phosphatidyl-D-myo-inositol. 1-Phosphatidyl-1D-myo-inositol 4-phosphate + H2O <=> 1-Phosphatidyl-D-myo-inositol + Orthophosphate (R11680, EC 3.1.3.-). Catalysed by phosphatidylinositol 4-phosphatase: SACM1L (101683698); phosphatidylinositol 4-phosphatase: INPP5F (101685281).
D-myo-Inositol 1,4,5-trisphosphate => 1D-myo-Inositol 1,4-bisphosphate. D-myo-Inositol 1,4,5-trisphosphate + H2O <=> 1D-myo-Inositol 1,4-bisphosphate + Orthophosphate (R03394, EC 3.1.3.56). Catalysed by inositol polyphosphate 5-phosphatase INPP5A: INPP5A; inositol polyphosphate 5-phosphatase INPP5J/K: INPP5K, INPP5J.
1D-myo-Inositol 1,4-bisphosphate => myo-Inositol 4-phosphate. 1D-myo-Inositol 1,4-bisphosphate + H2O <=> myo-Inositol 4-phosphate + Orthophosphate (R03393, EC 3.1.3.57). Catalysed by inositol polyphosphate 1-phosphatase: INPP1.
myo-Inositol 4-phosphate => myo-Inositol. myo-Inositol 4-phosphate + H2O <=> myo-Inositol + Orthophosphate (R01186, EC 3.1.3.25). Catalysed by myo-inositol-1(or 4)-monophosphatase: IMPA1, IMPA2.
D-myo-Inositol 1,4,5-trisphosphate => 1D-myo-Inositol 1,4,5,6-tetrakisphosphate. ATP + D-myo-Inositol 1,4,5-trisphosphate <=> ADP + 1D-myo-Inositol 1,4,5,6-tetrakisphosphate (R05800, EC 2.7.1.151). Catalysed by inositol-polyphosphate multikinase: IPMK.
1D-myo-Inositol 1,4,5,6-tetrakisphosphate => 1D-myo-Inositol 1,3,4,5,6-pentakisphosphate. ATP + 1D-myo-Inositol 1,4,5,6-tetrakisphosphate <=> ADP + 1D-myo-Inositol 1,3,4,5,6-pentakisphosphate (R05801, EC 2.7.1.151). Catalysed by inositol-polyphosphate multikinase: IPMK.
1D-myo-Inositol 1,3,4,5-tetrakisphosphate => D-myo-Inositol 1,4,5-trisphosphate. 1D-myo-Inositol 1,3,4,5-tetrakisphosphate + H2O <=> D-myo-Inositol 1,4,5-trisphosphate + Orthophosphate (R03434, EC 3.1.3.62). Catalysed by multiple inositol-polyphosphate phosphatase / 2,3-bisphosphoglycerate 3-phosphatase: MINPP1 (101692752).
1D-myo-Inositol 1,3,4-trisphosphate => 1D-myo-Inositol 1,3,4,5-tetrakisphosphate. ATP + 1D-myo-Inositol 1,3,4-trisphosphate <=> ADP + 1D-myo-Inositol 1,3,4,5-tetrakisphosphate (R03428, EC 2.7.1.159). Catalysed by inositol-1,3,4-trisphosphate 5/6-kinase / inositol-tetrakisphosphate 1-kinase: ITPK1.
Phytic acid => 1-Diphosinositol pentakisphosphate. ATP + Phytic acid <=> ADP + 1-Diphosinositol pentakisphosphate (R05799, EC 2.7.4.24). Catalysed by inositol-hexakisphosphate/diphosphoinositol-pentakisphosphate 1-kinase: PPIP5K2 (101675169), PPIP5K1 (101689019).
1-Diphosinositol pentakisphosphate => 1D-myo-Inositol 1,5-bis(diphosphate) 2,3,4,6-tetrakisphosphate. ATP + 1-Diphosinositol pentakisphosphate <=> ADP + 1D-myo-Inositol 1,5-bis(diphosphate) 2,3,4,6-tetrakisphosphate (R10548, EC 2.7.4.21). Catalysed by inositol-hexakisphosphate 5-kinase: IP6K1 (101673315), IP6K3 (101690809), IP6K2 (101691524).
Phytic acid => 5-PP-InsP5. ATP + Phytic acid <=> ADP + 5-PP-InsP5 (R09087, EC 2.7.4.21). Catalysed by inositol-hexakisphosphate 5-kinase: IP6K1, IP6K3, IP6K2.
5-PP-InsP5 => 1D-myo-Inositol 1,5-bis(diphosphate) 2,3,4,6-tetrakisphosphate. ATP + 5-PP-InsP5 <=> ADP + 1D-myo-Inositol 1,5-bis(diphosphate) 2,3,4,6-tetrakisphosphate (R08964, EC 2.7.4.24). Catalysed by inositol-hexakisphosphate/diphosphoinositol-pentakisphosphate 1-kinase: PPIP5K2, PPIP5K1.
D-myo-Inositol 1,3-bisphosphate => Inositol 1-phosphate. D-myo-Inositol 1,3-bisphosphate + H2O <=> Inositol 1-phosphate + Orthophosphate (R03330, EC 3.1.3.64). Catalysed by myotubularin: MTM1.
1D-myo-Inositol 3,4,5,6-tetrakisphosphate <=> 1D-myo-Inositol 1,3,4,5,6-pentakisphosphate. ATP + 1D-myo-Inositol 3,4,5,6-tetrakisphosphate <=> ADP + 1D-myo-Inositol 1,3,4,5,6-pentakisphosphate (R03479, EC 2.7.1.134). Catalysed by inositol-1,3,4-trisphosphate 5/6-kinase / inositol-tetrakisphosphate 1-kinase: ITPK1.
D-Glucose 6-phosphate <=> 1D-myo-Inositol 3-phosphate (R07324, EC 5.5.1.4). Catalysed by myo-inositol-1-phosphate synthase: ISYNA1 (101675749).

The pathway described above: Inositol phosphate metabolism - Mustela putorius furo (domestic ferret)
KEGG pathway mpuf00562
Class: Metabolism > Carbohydrate metabolism

Modules complete in this genome:
Inositol phosphate metabolism, PI=> PIP2 => Ins(1,4,5)P3 => Ins(1,3,4,5)P4 (M00130)
Inositol phosphate metabolism, Ins(1,3,4,5)P4 => Ins(1,3,4)P3 => myo-inositol (M00131)
Inositol phosphate metabolism, Ins(1,3,4)P3 => phytate (M00132)
